Organism: Mycobacterium bourgelatii. Proteins placed by automatic annotation (unreviewed entries).

Member: 2-phospho-L-lactate transferase (EC 2.7.8.28). Genes: cofD (MBOU_09690, A0A7I9YJS8)
  enolpyruvoyl-2-diphospho-5'-guanosine + 7,8-didemethyl-8-hydroxy-5-deazariboflavin = dehydro coenzyme F420-0 + GMP + H(+) [RHEA:27510]
Member: phosphoenolpyruvate guanylyltransferase (EC 2.7.7.105). Genes: cofC (MBOU_16520, A0A7I9YLP5)
  phosphoenolpyruvate + GTP + H(+) = enolpyruvoyl-2-diphospho-5'-guanosine + diphosphate [RHEA:30519]
Member: coenzyme F420-0:L-glutamate ligase (EC 6.3.2.31); coenzyme F420-1:gamma-L-glutamate ligase (EC 6.3.2.34); dehydro coenzyme F420 reductase (EC 1.3.8.17). Genes: fbiB (MBOU_09680, A0A7I9YJR3)
  oxidized coenzyme F420-0 + GTP + L-glutamate = oxidized coenzyme F420-1 + GDP + phosphate + H(+) [RHEA:30555]
  oxidized coenzyme F420-1 + GTP + L-glutamate = oxidized coenzyme F420-2 + GDP + phosphate + H(+) [RHEA:30523]
  oxidized coenzyme F420-0 + FMN + H(+) = dehydro coenzyme F420-0 + FMNH2 [RHEA:60360]
  oxidized coenzyme F420-(gamma-L-Glu)(n) + GTP + L-glutamate = oxidized coenzyme F420-(gamma-L-Glu)(n+1) + GDP + phosphate + H(+) [RHEA:51236]

Pathway: coenzyme F420 biosynthesis (cofactor biosynthesis) in Mycobacterium bourgelatii.
